# Protein modification > phosphorylation > TKL protein kinase superfamily > URK kinase families > protein kinase (URK-3)

Organism: Beta vulgaris subsp. vulgaris
Source: MapMan bin assignment (MapMan store resource 534)

Genes assigned to this bin (1):
- bv1_001930_aicq

Identifier: 18.4.1.29.3
Parent bin: Protein modification > phosphorylation > TKL protein kinase superfamily > URK kinase families
